# External stimuli response > light > UV-A/blue light > zeitlupe-mediated photoperception > regulator protein (GIGANTEA)

Organism: Asparagus officinalis
Source: MapMan bin assignment (PLAZA 5.0)

Genes assigned to this bin (2):
- evm.TU.AsparagusV1_01.2220.V1.1
- evm.TU.AsparagusV1_06.794.V1.1

Identifier: 26.1.2.3.2
Parent bin: External stimuli response > light > UV-A/blue light > zeitlupe-mediated photoperception
